Biosynthesis of enediyne antibiotics - Streptomyces formicae
KEGG pathway sfk01059
Organism: Streptomyces formicae (Prokaryotes > Bacteria > Actinomycetota > Streptomyces)
The steps and any description are KEGG's general ones. This genome's genes are matched to them by orthology.
Class: Metabolism > Metabolism of terpenoids and polyketides

[Reactions]
  2-Hydroxy-5-methyl-1-naphthoate => 2,7-Dihydroxy-5-methyl-1-naphthoate. 2-Hydroxy-5-methyl-1-naphthoate + 2 Reduced ferredoxin + 2 H+ + Oxygen <=> 2,7-Dihydroxy-5-methyl-1-naphthoate + 2 Oxidized ferredoxin + H2O (R10796, EC 1.14.15.31). Catalysed by 2-hydroxy-5-methyl-1-naphthoate 7-hydroxylase: KY5_0136c, KY5_0744, KY5_3596, KY5_6077, KY5_8070c.
  (S)-beta-Tyrosyl-[pcp] => (S)-3-Chloro-beta-tyrosyl-[pcp]. (S)-beta-Tyrosyl-[pcp] + FADH2 + Cl- + Oxygen + H+ <=> (S)-3-Chloro-beta-tyrosyl-[pcp] + FAD + 2 H2O (R11368, EC 1.14.19.-). Catalysed by FAD-dependent halogenase: KY5_1050c.
  (R)-2-Aza-beta-tyrosyl-[pcp] => (R)-2-Aza-3-chloro-beta-tyrosyl-[pcp]. (R)-2-Aza-beta-tyrosyl-[pcp] + FADH2 + Cl- + Oxygen + H+ <=> (R)-2-Aza-3-chloro-beta-tyrosyl-[pcp] + FAD + 2 H2O (R11393, EC 1.14.19.-). Catalysed by FAD-dependent halogenase: KY5_1050c.
  NDP-2-amino-4-oxo-2,6-dideoxy-D-galactose <=> NDP-2-amino-2,6-dideoxy-D-galactose (R11433). Catalysed by NDP-hexose 4-ketoreductase: KY5_5288.

[Other genes on the map]
  KY5_2503: Epoxide hydrolase [K21159]
  KY5_5815: Epoxide hydrolase [K21159]
  KY5_0738c: putative non-ribosomal peptide synthetase [K21186]
